Organism: Carpinus fangiana
Source: MapMan bin assignment (PLAZA 5.0)

Genes assigned to this bin (1):
- Cfa004138

MapMan bin: Amino acid metabolism > biosynthesis > glutamate family > glutamate-derived amino acids > ornithine > N-acetylglutamate synthase
Identifier: 4.1.1.1.1.1
Parent bin: Amino acid metabolism > biosynthesis > glutamate family > glutamate-derived amino acids > ornithine
